Protoheme biosynthesis in Acidihalobacter yilgarnensis

Class: Porphyrin-containing compound metabolism. Proteins placed by automatic annotation (unreviewed entries).

Sub-pathway: protoheme from protoporphyrin-IX
Step 1 of 1: protoporphyrin ferrochelatase (EC 4.98.1.1); coproporphyrin ferrochelatase (EC 4.99.1.9). Genes: hemH (BI364_16520, A0A1D8IS01)
  heme b + 2 H(+) = protoporphyrin IX + Fe(2+) [RHEA:22584]
  Fe-coproporphyrin III + 2 H(+) = coproporphyrin III + Fe(2+) [RHEA:49572]

Not placed at a step:
Other members. Genes: BI364_00055 (A0A1D8IJI1)
